Organism: Aegilops tauschii
Source: MapMan bin assignment (PLAZA 5.0)

Genes assigned to this bin (5):
AET2Gv20111700, AET2Gv20497500, AET4Gv20284400, AET5Gv20401500, AET7Gv20517300

MapMan bin: RNA processing > messenger ribonucleoparticle (mRNP) export > TREX/THO mRNP trafficking complex > mRNA export adaptor activities > mRNA-binding adaptor (ALY/Tho4)
Identifier: 16.10.1.2.1
Parent bin: RNA processing > messenger ribonucleoparticle (mRNP) export > TREX/THO mRNP trafficking complex > mRNA export adaptor activities
